# Bacterial chemotaxis - Qipengyuania aurantiaca
KEGG pathway qar02030
Organism: Qipengyuania aurantiaca (Prokaryotes > Bacteria > Alphaproteobacteria > Qipengyuania)
The steps and any description are KEGG's general ones. This genome's genes are matched to them by orthology.
Only part of this genome's gene assignments is listed here.
Class: Cellular Processes > Cell motility

Chemotaxis is the process by which cells sense chemical gradients in their environment and then move towards more favorable conditions. In chemotaxis, events at the receptors control autophosphorylation of the CheA histidine kinase, and the phosphohistidine is the substrate for the response regulator CheY, which catalyzes the transfer of the phosphoryl group to a conserved aspartate. The resulting CheY-P can interact with the switch mechanism in the motor. This interaction causes a change in behavior, such as in direction or speed of rotation of flagella.

[Interactions and regulation (reference wiring, genes placed by orthology)]
* K3148_02675 [cheA] activates cheB/K3148_01315 [cheBR] by phosphorylation.
* cheB/K3148_01315 [cheBR] activates and inhibits K3148_02705 [mcp] by demethylation.
* K3148_02705 [mcp] activates K3148_02675 [cheA].
* K3148_02695 [cheR]/K3148_01315 [cheBR] activates and inhibits K3148_02705 [mcp] by methylation.

[Genes]
* K3148_02695: protein-glutamate O-methyltransferase CheR [K00575; EC 2.1.1.80]
* K3148_02705: methyl-accepting chemotaxis protein [K03406]
* K3148_02675: chemotaxis protein CheA [K03407; EC 2.7.13.3]
* cheB (K3148_02690): chemotaxis-specific protein-glutamate methyltransferase CheB [K03412; EC 3.1.1.61, 3.5.1.44]
* K3148_01315: PAS domain-containing protein [K13924; EC 2.1.1.80, 3.1.1.61]
